Prephenate biosynthesis in Stenotrophomonas tumulicola

Class: Metabolic intermediate biosynthesis. Proteins placed by automatic annotation (unreviewed entries).

Sub-pathway: prephenate from chorismate
Step 1 of 1: chorismate mutase (EC 5.4.99.5); prephenate dehydratase (EC 4.2.1.51). Genes: pheA (H4O11_02640, A0A7W3FJH4)
  chorismate = prephenate [RHEA:13897]
  prephenate + H(+) = 3-phenylpyruvate + CO2 + H2O [RHEA:21648]
